Mureine biosynthesis in Nonlabens dokdonensis DSW-6

Genome GCF_000332115.1 (Bacteroidota); 11 of 11 orthologous groups present.

- MurA, UDP-N-acetylglucosamine enolpyruvyl transferase (COG0766; EC 2.5.1.7): DDD_RS13755 (WP_015363527.1, 436 aa)
  phosphoenolpyruvate + UDP-N-acetyl-alpha-D-glucosamine = UDP-N-acetyl-3-O-(1-carboxyvinyl)-alpha-D-glucosamine + phosphate
- MurB, UDP-N-acetylmuramate dehydrogenase (COG0812; 1.3.1.98): DDD_RS02745 (WP_041567301.1, 342 aa)
  UDP-N-acetyl-alpha-D-muramate + NADP(+) = UDP-N-acetyl-3-O-(1-carboxyvinyl)-alpha-D-glucosamine + NADPH + H(+)
- MurC, UDP-N-acetylmuramate-alanine ligase (COG0773; EC 6.3.2.8): DDD_RS03760 (WP_015361421.1, 453 aa), DDD_RS09435 (WP_015362610.1, 450 aa)
  UDP-N-acetyl-alpha-D-muramate + L-alanine + ATP = UDP-N-acetyl-alpha-D-muramoyl-L-alanine + ADP + phosphate + H(+)
- MurD, UDP-N-acetylmuramoylalanine-D-glutamate ligase (COG0771; EC 6.3.2.9): DDD_RS03775 (WP_015361424.1, 453 aa)
  UDP-N-acetyl-alpha-D-muramoyl-L-alanine + D-glutamate + ATP = UDP-N-acetyl-alpha-D-muramoyl-L-alanyl-D-glutamate + ADP + phosphate + H(+)
- MurE, UDP-N-acetylmuramyl tripeptide synthase (COG0769; EC 6.3.2.13): DDD_RS03785 (WP_041566910.1, 488 aa), DDD_RS16385 (WP_041567232.1, 880 aa)
  UDP-N-acetyl-alpha-D-muramoyl-L-alanyl-D-glutamate + meso-2,6-diaminopimelate + ATP = UDP-N-acetyl-alpha-D-muramoyl-L-alanyl-gamma-D-glutamyl-meso-2,6-diaminopimelate + ADP + phosphate + H(+)
- MurF, UDP-N-acetylmuramyl pentapeptide synthase (COG0770; EC 6.3.2.10): DDD_RS09555 (WP_015362634.1, 417 aa)
  UDP-N-acetyl-alpha-D-muramoyl-L-alanyl-gamma-D-glutamyl-L-lysine + D-alanyl-D-alanine + ATP = UDP-N-acetyl-alpha-D-muramoyl-L-alanyl-gamma-D-glutamyl-L-lysyl-D-alanyl-D-alanine + ADP + phosphate + H(+)
- Rfe, UDP-N-acetylmuramyl pentapeptide phosphotransferase/UDP-N-acetylglucosamine-1-phosphate transferase (COG0472; EC 2.7.8.13): DDD_RS03780 (WP_015361425.1, 410 aa)
  UDP-N-acetyl-alpha-D-muramoyl-L-alanyl-gamma-D-glutamyl-L-lysyl-D-alanyl-D-alanine + di-trans,octa-cis-undecaprenyl phosphate = Mur2Ac(oyl-L-Ala-gamma-D-Glu-L-Lys-D-Ala-D-Ala)-di-trans,octa-cis-undecaprenyl diphosphate + UMP
- MurG, UDP-N-acetylglucosamine:LPS N-acetylglucosamine transferase (COG0707; EC 2.4.1.227): DDD_RS03765 (WP_111474670.1, 361 aa)
  Mur2Ac(oyl-L-Ala-gamma-D-Glu-L-Lys-D-Ala-D-Ala)-di-trans,octa-cis-undecaprenyl diphosphate + UDP-N-acetyl-alpha-D-glucosamine = beta-D-GlcNAc-(1->4)-Mur2Ac(oyl-L-Ala-gamma-D-Glu-L-Lys-D-Ala-D-Ala)-di-trans,octa-cis-undecaprenyl diphosphate + UDP + H(+)
- MurI, Glutamate racemase (COG0796; EC 5.1.1.3): DDD_RS05960 (WP_041567350.1, 261 aa)
  L-glutamate = D-glutamate
- DdlA, D-alanine-D-alanine ligase (COG1181; EC 6.3.2.4): DDD_RS02650 (WP_015361186.1, 327 aa), DDD_RS16385 (WP_041567232.1, 880 aa)
  2 D-alanine + ATP = D-alanyl-D-alanine + ADP + phosphate + H(+)
- Alr, Alanine racemase (COG0787; EC 5.1.1.1): DDD_RS06300 (WP_015361956.1, 372 aa)
  L-alanine = D-alanine
